# Solute transport > carrier-mediated transport > TOC superfamily > transport protein (NiCoT)

Organism: Solanum tuberosum
Source: MapMan bin assignment (PLAZA 5.0)

Genes assigned to this bin (2):
- LOC102598080 (uncharacterized LOC102598080)
- LOC102600975 (uncharacterized LOC102600975)

Identifier: 24.2.6.3
Parent bin: Solute transport > carrier-mediated transport > TOC superfamily
